AGORA2 Bifidobacterium gallicum DSM 20093: Vitamin B6 metabolism
Organism: Bifidobacterium gallicum DSM 20093
8 reactions and 9 genes.

- D-Erythrose 4-phosphate + H2O + NAD+ <=> 4-Phospho-D-erythronate + 2 H+ + NADH in the cytosol. Erythrose 4-phosphate dehydrogenase (EC 1.2.1.72), encoded by 561180.4.338.peg.
- 4-Phospho-D-erythronate + NAD+ <=> H+ + NADH + 2-Oxo-3-hydroxy-4-phosphobutanoate in the cytosol. Erythronate 4-phosphate (4per) dehydrogenase (EC 1.1.1.290), encoded by 561180.4.1090_4.peg or 561180.4.311_4.peg.
- L-glutamate + 2-Oxo-3-hydroxy-4-phosphobutanoate <=> 2-Oxoglutarate + O-Phospho-4-hydroxy-L-threonine in the cytosol. O-Phospho-4-hydroxy-L-threonine:2-oxoglutarate aminotransferase (EC 2.6.1.52), encoded by 561180.4.998.peg.
- H2O + O-Phospho-4-hydroxy-L-threonine => 4-Hydroxy-L-threonine + phosphate in the cytosol. 4-Hydroxy-L-threonine synthase (EC 4.2.3.1), encoded by 561180.4.peg.643.
- Glyceraldehyde 3-phosphate + L-glutamine + D-ribulose 5-phosphate(2-) => L-glutamate + 3 H2O + H+ + phosphate + Pyridoxal 5-phosphate in the cytosol. Pyridoxine biosynthesis glutamine amidotransferase (EC 2.4.2.-), encoded by 561180.4.peg.1419 and 561180.4.peg.1420.
- ATP + Pyridoxamine => ADP + H+ + Pyridoxamine 5-phosphate in the cytosol. Pyridoxamine Kinase (EC 2.7.1.35), encoded by 561180.4.peg.44.
- ATP + Pyridoxal => ADP + H+ + Pyridoxal 5-phosphate in the cytosol. Pyridoxal Kinase (EC 2.7.1.35), encoded by 561180.4.44_11.peg.
- ATP + Pyridoxine => ADP + H+ + Pyridoxine 5-phosphate in the cytosol. Pyridoxine Kinase (EC 2.7.1.35), encoded by 561180.4.peg.44.

Genes: 561180.4.peg.643, 561180.4.338.peg, 561180.4.998.peg, 561180.4.1090_4.peg, 561180.4.311_4.peg, 561180.4.peg.1419, 561180.4.peg.1420, 561180.4.peg.44, 561180.4.44_11.peg